Organism: Campylobacter rectus RM3267. Proteins placed by automatic annotation (unreviewed entries).

Member: glycerol-3-phosphate dehydrogenase [NAD(P)(+)] (EC 1.1.1.94); glycerol-3-phosphate dehydrogenase (NAD(+)) (EC 1.1.1.8). Genes: gpsA (CAMRE0001_2472, B9D1W6)
  sn-glycerol 3-phosphate + NAD(+) = dihydroxyacetone phosphate + NADH + H(+) [RHEA:11092]
  sn-glycerol 3-phosphate + NADP(+) = dihydroxyacetone phosphate + NADPH + H(+) [RHEA:11096]

Pathway: glycerophospholipid metabolism (membrane lipid metabolism) in Campylobacter rectus RM3267.
